# Photosynthesis > photophosphorylation > photosystem II > assembly

Organism: Micromonas commoda
Source: MapMan bin assignment (PLAZA 5.0)

Photosynthesis > photophosphorylation > photosystem II > assembly > assembly factor (LPA1) (1):
MCO02G052

Photosynthesis > photophosphorylation > photosystem II > assembly > assembly factor (Psb29) (1):
- MCO07G428

Photosynthesis > photophosphorylation > photosystem II > assembly > assembly factor (Psb32) (1):
MCO01G659

Photosynthesis > photophosphorylation > photosystem II > assembly > stabilizing factor (Psb33) (1):
MCO14G230

Photosynthesis > photophosphorylation > photosystem II > assembly > assembly factor (PAM68) (1):
MCO10G295

Photosynthesis > photophosphorylation > photosystem II > assembly > assembly factor (RBD1) (1):
MCO15G508

Photosynthesis > photophosphorylation > photosystem II > assembly > assembly factor (TerC) (3):
- MCO03G081
- MCO03G201
- MCO11G480

Photosynthesis > photophosphorylation > photosystem II > assembly > assembly factor (LTO1) (2):
MCO11G735, MCO13G425

Photosynthesis > photophosphorylation > photosystem II > assembly > psbA-translation activator (HCF173) (1):
MCO08G214

Photosynthesis > photophosphorylation > photosystem II > assembly > assembly factor (LPA2) (1):
MCO13G344

Photosynthesis > photophosphorylation > photosystem II > assembly > LHCII-stabilizing factor  (SEP3) (1):
- MCO07G694

Photosynthesis > photophosphorylation > photosystem II > assembly > membrane fusion protein (VIPP) (1):
MCO10G215

Photosynthesis > photophosphorylation > photosystem II > assembly > thylakoid biogenesis factor (CPSFL1) (1):
- MCO02G152

Photosynthesis > photophosphorylation > photosystem II > assembly > protein-folding catalyst (FKBP20-2) (1):
- MCO07G188

Photosynthesis > photophosphorylation > photosystem II > assembly > assembly factor (LPA3) (3):
MCO01G215, MCO09G747, MCO01G214

Photosynthesis > photophosphorylation > photosystem II > assembly > assembly factor (HCF106) (1):
MCO14G251

Photosynthesis > photophosphorylation > photosystem II > assembly > assembly factor (HCF136) (1):
- MCO05G498

Photosynthesis > photophosphorylation > photosystem II > assembly > HCF244-OHP assembly factor complex (3):
MCO09G679, MCO05G699, MCO09G323

Photosynthesis > photophosphorylation > photosystem II > assembly > regulatory protein (Psb27) (1):
- MCO14G469

Photosynthesis > photophosphorylation > photosystem II > assembly > regulatory protein (Psb28) (1):
MCO16G336

Identifier: 1.1.1.3
Parent bin: Photosynthesis > photophosphorylation > photosystem II
Child terms with annotated genes: Photosynthesis > photophosphorylation > photosystem II > assembly > assembly factor (LPA1) (1); Photosynthesis > photophosphorylation > photosystem II > assembly > assembly factor (Psb29) (1); Photosynthesis > photophosphorylation > photosystem II > assembly > assembly factor (Psb32) (1); Photosynthesis > photophosphorylation > photosystem II > assembly > stabilizing factor (Psb33) (1); Photosynthesis > photophosphorylation > photosystem II > assembly > assembly factor (PAM68) (1); Photosynthesis > photophosphorylation > photosystem II > assembly > assembly factor (RBD1) (1); Photosynthesis > photophosphorylation > photosystem II > assembly > assembly factor (TerC) (3); Photosynthesis > photophosphorylation > photosystem II > assembly > assembly factor (LTO1) (2); Photosynthesis > photophosphorylation > photosystem II > assembly > psbA-translation activator (HCF173) (1); Photosynthesis > photophosphorylation > photosystem II > assembly > assembly factor (LPA2) (1); Photosynthesis > photophosphorylation > photosystem II > assembly > LHCII-stabilizing factor  (SEP3) (1); Photosynthesis > photophosphorylation > photosystem II > assembly > membrane fusion protein (VIPP) (1); Photosynthesis > photophosphorylation > photosystem II > assembly > thylakoid biogenesis factor (CPSFL1) (1); Photosynthesis > photophosphorylation > photosystem II > assembly > protein-folding catalyst (FKBP20-2) (1); Photosynthesis > photophosphorylation > photosystem II > assembly > assembly factor (LPA3) (3); Photosynthesis > photophosphorylation > photosystem II > assembly > assembly factor (HCF106) (1); Photosynthesis > photophosphorylation > photosystem II > assembly > assembly factor (HCF136) (1); Photosynthesis > photophosphorylation > photosystem II > assembly > HCF244-OHP assembly factor complex (3); Photosynthesis > photophosphorylation > photosystem II > assembly > regulatory protein (Psb27) (1); Photosynthesis > photophosphorylation > photosystem II > assembly > regulatory protein (Psb28) (1)
